Chromatin organisation > post-translational histone modification > PRC1 bifunctional histone ubiquitination and methylation reader complex > core components
Solanum lycopersicum, MapMan bin assignment (MapMan store resource 539)

Identifier: 12.3.4.1
Parent bin: Chromatin organisation > post-translational histone modification > PRC1 bifunctional histone ubiquitination and methylation reader complex
Child terms with annotated genes: Chromatin organisation > post-translational histone modification > PRC1 bifunctional histone ubiquitination and methylation reader complex > core components > modification writer component BMI1 (3); Chromatin organisation > post-translational histone modification > PRC1 bifunctional histone ubiquitination and methylation reader complex > core components > modification writer component RING1 (2); Chromatin organisation > post-translational histone modification > PRC1 bifunctional histone ubiquitination and methylation reader complex > core components > LHP1 modification reader activity (4)

Chromatin organisation > post-translational histone modification > PRC1 bifunctional histone ubiquitination and methylation reader complex > core components > modification writer component BMI1 (3):
LOC101257975, LOC101247254, LOC101247223

Chromatin organisation > post-translational histone modification > PRC1 bifunctional histone ubiquitination and methylation reader complex > core components > modification writer component RING1 (2):
- Solyc02g077890
- LOC101248496 (putative E3 ubiquitin-protein ligase RING1a)

Chromatin organisation > post-translational histone modification > PRC1 bifunctional histone ubiquitination and methylation reader complex > core components > LHP1 modification reader activity (4):
LHP1, LOC101254956, Solyc03g114690, Solyc10g024470
